Organism: Martinezella leucaenae. Proteins placed by automatic annotation (unreviewed entries).

Member: carnitine 3-dehydrogenase (EC 1.1.1.108). Genes: GGE60_001372 (A0A7W7EIZ7)
  carnitine + NAD(+) = 3-dehydrocarnitine + NADH + H(+) [RHEA:19265]

Pathway: carnitine metabolism (amine and polyamine metabolism) in Martinezella leucaenae.
